D-ribose degradation in Streptomyces violaceus subsp. violarus

Class: Carbohydrate metabolism. Proteins placed by automatic annotation (unreviewed entries).

Sub-pathway: D-ribose 5-phosphate from beta-D-ribopyranose
Step 1 of 2: D-ribose pyranase (EC 5.4.99.62). Genes: rbsD (FHS41_003762, A0A7W4ZRC6)
  beta-D-ribopyranose = beta-D-ribofuranose [RHEA:25432]
Step 2 of 2: ribokinase (EC 2.7.1.15). Genes: rbsK (FHS41_003761, A0A7W4ZRF4)
  D-ribose + ATP = D-ribose 5-phosphate + ADP + H(+) [RHEA:13697]
